Oxidative phosphorylation in Pseudomonas bharatica CSV86

Class: Energy metabolism. Proteins placed by automatic annotation (unreviewed entries).

Member: cytochrome-c oxidase (EC 7.1.1.9). Genes: ctaD (CSV86_026010, L1LY92), ccoN (CSV86_015475, L1M564), ccoN (CSV86_015455, L1M5C4)
  4 Fe(II)-[cytochrome c] + O2 + 8 H(+)(in) = 4 Fe(III)-[cytochrome c] + 2 H2O + 4 H(+)(out) [RHEA:11436]
Other members. Genes: ccoP (CSV86_015490, L1M4Q3), ccoP (CSV86_015470, L1M5G1)
